Organism: Thalassiosira oceanica. Proteins placed by automatic annotation (unreviewed entries).

Other members. Genes: THAOC_36229 (K0R0J6)

Pathway: prephenate biosynthesis (metabolic intermediate biosynthesis) in Thalassiosira oceanica.
